Sterol biosynthesis in Senna tora

Class: Steroid biosynthesis. Proteins placed by automatic annotation (unreviewed entries).

Member: 24-methylenesterol C-methyltransferase (EC 2.1.1.143). Genes: G2W53_011857 (A0A834TWZ8)
  24-methylidenelophenol + S-adenosyl-L-methionine = (Z)-24-ethylidenelophenol + S-adenosyl-L-homocysteine + H(+) [RHEA:21044]
Other members. Genes: G2W53_022723 (A0A834TUT9)
